A KEGG organism pathway
Organism: Nitrosomonas europaea (Prokaryotes > Bacteria > Betaproteobacteria > Nitrosomonas)
Genes are placed on KEGG's reference pathway by orthology. The organism may not use every step.

Genes
  speC (NE0909): Orn/DAP/Arg decarboxylases family 2 [K01581; EC 4.1.1.17]
  NE0809: Rieske iron-sulfur protein 2Fe-2S subunit [K00411; EC 7.1.1.8]

This pathway is Efferocytosis - Nitrosomonas europaea.
KEGG pathway neu04148
Class: Cellular Processes > Transport and catabolism
